Organism: Lotus japonicus
Source: MapMan bin assignment (PLAZA 5.0)

Subgroup 1 (1):
LjContig00222g0011935

Subgroup 2 (2):
Lj2g0024445 Lj1g0014139

Chaperone (2):
Lj3g0025626, Lj5g0025545

Co-chaperone (2):
Lj1g0021003 Lj3g0001779

Diphthine methyl ester synthase (2):
Lj1g0002754, Lj5g0000481

Synthetase (1):
Lj1g0022218

Diphthine amidation accessory (1):
LjContig00081g0017630

MapMan bin: Protein biosynthesis > translation elongation > eEF2 mRNA-translocation factor activity > regulatory eEF2 diphthamide-modification
Identifier: 17.5.2.2
Parent bin: Protein biosynthesis > translation elongation > eEF2 mRNA-translocation factor activity
Child terms with annotated genes: Protein biosynthesis > translation elongation > eEF2 mRNA-translocation factor activity > regulatory eEF2 diphthamide-modification > diphthamide biosynthesis protein (DPH1) (1); Protein biosynthesis > translation elongation > eEF2 mRNA-translocation factor activity > regulatory eEF2 diphthamide-modification > diphthamide biosynthesis protein (DPH2) (2); Protein biosynthesis > translation elongation > eEF2 mRNA-translocation factor activity > regulatory eEF2 diphthamide-modification > diphthamide biosynthesis chaperone (DPH3) (2); Protein biosynthesis > translation elongation > eEF2 mRNA-translocation factor activity > regulatory eEF2 diphthamide-modification > diphthamide biosynthesis co-chaperone (DPH4) (2); Protein biosynthesis > translation elongation > eEF2 mRNA-translocation factor activity > regulatory eEF2 diphthamide-modification > diphthine methyl ester synthase (DPH5) (2); Protein biosynthesis > translation elongation > eEF2 mRNA-translocation factor activity > regulatory eEF2 diphthamide-modification > diphthamide synthetase (DPH6) (1); Protein biosynthesis > translation elongation > eEF2 mRNA-translocation factor activity > regulatory eEF2 diphthamide-modification > diphthine amidation accessory protein (DPH7) (1)
